# Thecc1EG017248 targets

Organism: Theobroma cacao
Source: PlantRegMap
Method: promoter scan with the factor's binding motif, no further support

Genes with the motif in their promoter (471):
Thecc1EG000144, Thecc1EG000158, Thecc1EG000203, Thecc1EG000204, Thecc1EG000266, Thecc1EG000381, Thecc1EG000382, Thecc1EG000487, Thecc1EG001088, Thecc1EG001250, Thecc1EG001266, Thecc1EG001350, Thecc1EG001402, Thecc1EG001463, Thecc1EG001490, Thecc1EG001522, Thecc1EG001535, Thecc1EG001568, Thecc1EG001806, Thecc1EG001815, Thecc1EG001899, Thecc1EG001977, Thecc1EG002007, Thecc1EG002054, Thecc1EG002055,
Thecc1EG002134, Thecc1EG002182, Thecc1EG002218, Thecc1EG002352, Thecc1EG002422, Thecc1EG002578, Thecc1EG002711, Thecc1EG003070, Thecc1EG003148, Thecc1EG003153, Thecc1EG003188, Thecc1EG003333, Thecc1EG003863, Thecc1EG003964, Thecc1EG003968, Thecc1EG003975, Thecc1EG004163, Thecc1EG004363, Thecc1EG004431, Thecc1EG004456, Thecc1EG004483, Thecc1EG004519, Thecc1EG004547, Thecc1EG004574, Thecc1EG004585,
Thecc1EG004627, Thecc1EG004695, Thecc1EG004804, Thecc1EG004869, Thecc1EG004890, Thecc1EG004898, Thecc1EG004925, Thecc1EG004951, Thecc1EG005045, Thecc1EG005122, Thecc1EG005125, Thecc1EG005404, Thecc1EG005444, Thecc1EG005614, Thecc1EG005786, Thecc1EG005805, Thecc1EG005811, Thecc1EG005855, Thecc1EG005934, Thecc1EG005939, Thecc1EG005973, Thecc1EG005991, Thecc1EG006020, Thecc1EG006130, Thecc1EG006134,
Thecc1EG006228, Thecc1EG006327, Thecc1EG006468, Thecc1EG006575, Thecc1EG006789, Thecc1EG006796, Thecc1EG006901, Thecc1EG006911, Thecc1EG006958, Thecc1EG006994, Thecc1EG007000, Thecc1EG007045, Thecc1EG007146, Thecc1EG007157, Thecc1EG007404, Thecc1EG007500, Thecc1EG007579, Thecc1EG007580, Thecc1EG007648, Thecc1EG007720, Thecc1EG007948, Thecc1EG007980, Thecc1EG008062, Thecc1EG008181, Thecc1EG009091,
Thecc1EG009119, Thecc1EG009695, Thecc1EG010176, Thecc1EG010237, Thecc1EG010541, Thecc1EG010723, Thecc1EG010738, Thecc1EG010807, Thecc1EG011023, Thecc1EG011039, Thecc1EG011324, Thecc1EG011445, Thecc1EG011511, Thecc1EG011535, Thecc1EG011538, Thecc1EG011591, Thecc1EG011633, Thecc1EG011679, Thecc1EG011693, Thecc1EG011799, Thecc1EG011837, Thecc1EG011849, Thecc1EG011851, Thecc1EG011867, Thecc1EG011878,
Thecc1EG011985, Thecc1EG012054, Thecc1EG012055, Thecc1EG012158, Thecc1EG012221, Thecc1EG012291, Thecc1EG012358, Thecc1EG012401, Thecc1EG012504, Thecc1EG012510, Thecc1EG012535, Thecc1EG012813, Thecc1EG013434, Thecc1EG013584, Thecc1EG013708, Thecc1EG013899, Thecc1EG014060, Thecc1EG014368, Thecc1EG014411, Thecc1EG014488, Thecc1EG014497, Thecc1EG014511, Thecc1EG014711, Thecc1EG014732, Thecc1EG014797,
Thecc1EG014897, Thecc1EG014942, Thecc1EG014949, Thecc1EG015080, Thecc1EG015140, Thecc1EG015180, Thecc1EG015295, Thecc1EG015303, Thecc1EG015440, Thecc1EG015522, Thecc1EG015603, Thecc1EG015619, Thecc1EG015620, Thecc1EG015719, Thecc1EG015810, Thecc1EG015909, Thecc1EG015971, Thecc1EG016015, Thecc1EG016016, Thecc1EG016234, Thecc1EG016350, Thecc1EG016352, Thecc1EG016367, Thecc1EG016444, Thecc1EG016454,
Thecc1EG016464, Thecc1EG016509, Thecc1EG016520, Thecc1EG016522, Thecc1EG016537, Thecc1EG016599, Thecc1EG016702, Thecc1EG016802, Thecc1EG016859, Thecc1EG016866, Thecc1EG016995, Thecc1EG017063, Thecc1EG017138, Thecc1EG017139, Thecc1EG017189, Thecc1EG017190, Thecc1EG017195, Thecc1EG017275, Thecc1EG017280, Thecc1EG017901, Thecc1EG018324, Thecc1EG018356, Thecc1EG018518, Thecc1EG018610, Thecc1EG018667,
Thecc1EG018684, Thecc1EG018686, Thecc1EG018772, Thecc1EG018912, Thecc1EG018936, Thecc1EG018937, Thecc1EG018951, Thecc1EG019091, Thecc1EG019314, Thecc1EG019367, Thecc1EG019383, Thecc1EG019464, Thecc1EG019716, Thecc1EG019939, Thecc1EG019941, Thecc1EG020004, Thecc1EG020035, Thecc1EG020063, Thecc1EG020091, Thecc1EG020235, Thecc1EG020257, Thecc1EG020345, Thecc1EG020352, Thecc1EG020450, Thecc1EG020457,
Thecc1EG020494, Thecc1EG020500, Thecc1EG020538, Thecc1EG020553, Thecc1EG020589, Thecc1EG020701, Thecc1EG020721, Thecc1EG020783, Thecc1EG020827, Thecc1EG020969, Thecc1EG020993, Thecc1EG021001, Thecc1EG021246, Thecc1EG021317, Thecc1EG021319, Thecc1EG021433, Thecc1EG021439, Thecc1EG021442, Thecc1EG021543, Thecc1EG021595, Thecc1EG021941, Thecc1EG022000, Thecc1EG022008, Thecc1EG022043, Thecc1EG022093,
Thecc1EG022171, Thecc1EG022204, Thecc1EG022285, Thecc1EG022315, Thecc1EG022319, Thecc1EG022320, Thecc1EG022481, Thecc1EG022509, Thecc1EG022554, Thecc1EG022983, Thecc1EG023049, Thecc1EG023237, Thecc1EG023447, Thecc1EG023746, Thecc1EG023828, Thecc1EG023861, Thecc1EG024142, Thecc1EG024199, Thecc1EG024366, Thecc1EG024552, Thecc1EG024820, Thecc1EG024999, Thecc1EG025046, Thecc1EG025087, Thecc1EG025440,
Thecc1EG025523, Thecc1EG025527, Thecc1EG025534, Thecc1EG025583, Thecc1EG025712, Thecc1EG025719, Thecc1EG025777, Thecc1EG026010, Thecc1EG026163, Thecc1EG026231, Thecc1EG026658, Thecc1EG026756, Thecc1EG027060, Thecc1EG027154, Thecc1EG027333, Thecc1EG027345, Thecc1EG027787, Thecc1EG027983, Thecc1EG028440, Thecc1EG028681, Thecc1EG028816, Thecc1EG028909, Thecc1EG029039, Thecc1EG029042, Thecc1EG029112,
Thecc1EG029137, Thecc1EG029157, Thecc1EG029181, Thecc1EG029437, Thecc1EG029596, Thecc1EG029599, Thecc1EG029672, Thecc1EG029729, Thecc1EG029779, Thecc1EG029820, Thecc1EG030041, Thecc1EG030104, Thecc1EG030157, Thecc1EG030213, Thecc1EG030261, Thecc1EG030378, Thecc1EG030406, Thecc1EG030453, Thecc1EG030454, Thecc1EG030723, Thecc1EG030952, Thecc1EG031141, Thecc1EG031176, Thecc1EG031229, Thecc1EG031385,
Thecc1EG031608, Thecc1EG031674, Thecc1EG031680, Thecc1EG031801, Thecc1EG031814, Thecc1EG032032, Thecc1EG032112, Thecc1EG032120, Thecc1EG032121, Thecc1EG032242, Thecc1EG032364, Thecc1EG032389, Thecc1EG032561, Thecc1EG033176, Thecc1EG033178, Thecc1EG033298, Thecc1EG033485, Thecc1EG033529, Thecc1EG033572, Thecc1EG033842, Thecc1EG033948, Thecc1EG033971, Thecc1EG033979, Thecc1EG034001, Thecc1EG034011,
Thecc1EG034019, Thecc1EG034060, Thecc1EG034337, Thecc1EG034523, Thecc1EG034532, Thecc1EG034552, Thecc1EG034667, Thecc1EG034670, Thecc1EG034782, Thecc1EG034830, Thecc1EG034896, Thecc1EG035012, Thecc1EG035073, Thecc1EG035135, Thecc1EG035391, Thecc1EG035403, Thecc1EG035524, Thecc1EG035982, Thecc1EG036007, Thecc1EG036418, Thecc1EG036498, Thecc1EG036639, Thecc1EG036642, Thecc1EG036723, Thecc1EG036749,
Thecc1EG036848, Thecc1EG036954, Thecc1EG037010, Thecc1EG037100, Thecc1EG037102, Thecc1EG037177, Thecc1EG037198, Thecc1EG037245, Thecc1EG037272, Thecc1EG037389, Thecc1EG037393, Thecc1EG037464, Thecc1EG037473, Thecc1EG037539, Thecc1EG037589, Thecc1EG037593, Thecc1EG037616, Thecc1EG037853, Thecc1EG037894, Thecc1EG037981, Thecc1EG038048, Thecc1EG038068, Thecc1EG038072, Thecc1EG038078, Thecc1EG038160,
Thecc1EG038168, Thecc1EG038245, Thecc1EG038248, Thecc1EG038349, Thecc1EG038352, Thecc1EG038363, Thecc1EG038454, Thecc1EG038624, Thecc1EG039118, Thecc1EG039287, Thecc1EG039339, Thecc1EG039709, Thecc1EG039715, Thecc1EG040580, Thecc1EG040624, Thecc1EG040701, Thecc1EG040803, Thecc1EG040928, Thecc1EG041062, Thecc1EG041093, Thecc1EG041120, Thecc1EG041150, Thecc1EG041153, Thecc1EG041174, Thecc1EG041200,
Thecc1EG041274, Thecc1EG041494, Thecc1EG041539, Thecc1EG041609, Thecc1EG041631, Thecc1EG041654, Thecc1EG041677, Thecc1EG041690, Thecc1EG041728, Thecc1EG041942, Thecc1EG041958, Thecc1EG042047, Thecc1EG042092, Thecc1EG042116, Thecc1EG042277, Thecc1EG042309, Thecc1EG042417, Thecc1EG042498, Thecc1EG042629, Thecc1EG042722, Thecc1EG042728, Thecc1EG042745, Thecc1EG042843, Thecc1EG043087, Thecc1EG043089,
Thecc1EG043228, Thecc1EG043285, Thecc1EG043375, Thecc1EG043932, Thecc1EG044254, Thecc1EG044450, Thecc1EG044513, Thecc1EG044582, Thecc1EG044779, Thecc1EG045050, Thecc1EG045214, Thecc1EG045263, Thecc1EG045420, Thecc1EG045438, Thecc1EG045570, Thecc1EG045593, Thecc1EG046311, Thecc1EG046391, Thecc1EG046392, Thecc1EG046794, Thecc1EG046847
